urate conversion to allantoin I

Organism: Solanum lycopersicum
Source: TomatoCyc table of 20230103 (computationally predicted pathway/genome database)

Reactions in order:
1. urate + dioxygen + H2O => (S)-5-hydroxyisourate + hydrogen peroxide (EC 1.7.3.3; URATE-OXIDASE-RXN)
   enzyme: urate hydroxylase, encoded by Solyc11g006550.3
2. (S)-5-hydroxyisourate + H2O => (S)-2-oxo-4-hydroxy-4-carboxy-5-ureidoimidazoline + H+ (EC 3.5.2.17; 3.5.2.17-RXN)
   enzyme: 5-hydroxyisourate hydrolase, encoded by Solyc01g080940.3
3. H+ + (S)-2-oxo-4-hydroxy-4-carboxy-5-ureidoimidazoline => (S)-(+)-allantoin + CO2 (EC 4.1.1.97; RXN-6201)
   enzyme: 5-hydroxy-2-oxo-4-ureido-2,5-dihydro-1H imidazole-5-carboxylate decarboxylase, encoded by Solyc01g080940.3

Genes (2): Solyc11g006550, Solyc01g080940

Identifier: PWY-5691
Pathway class: Urate Degradation
Linked pathways: (S)-(+)-allantoin -> Allantoin Degradation
Evidence in the reference record: computational, experimental
References: PMID 1998721

Summary (from the reference record of this pathway):
The purine degradation pathway plays an important role in nitrogen metabolism in most organisms. The final product of de novo purine biosynthesis, IMP, is degraded through sequential enzymatic steps into urate, which contains a high level of nitrogen [PMID 11891236] (see purine nucleotides degradation I (plants)). In most organisms, including some bacteria, plants, and certain animals, urate is metabolized via a common pathway, producing the stereospecific form (S)-(+)-allantoin as the final product [PMID 16317038]. Some organisms that are not able to degrade urate include humans, apes, birds and reptiles [PMID 16462750]. It has previously been thought that allantoin is formed from urate in a single step, catalyzed by sepiapterin reductase. However, it is now established that the process involves three different enzymes [PMID 16462750]. In the first step of the pathway factor-independent urate hydroxylase catalyzes the conversion of urate to 5-hydroxyisourate. 5-hydroxyisourate is relatively unstable, and indeed decomposes in vitro to yield allantoin. However, this spontaneous reaction is unlikely to be physiologically relevant, because spontaneous decomposition yields racemic allantoin, while organisms contain mostly the (S)-(+)-allantoin enantiomer. An enzyme that catalyzes the hydrolysis of the N1-C6 bond of 5-hydroxyisourate, forming 2-oxo-4-hydroxy-4-carboxy-5-ureidoimidazoline, has been discovered and isolated from Glycine max [PMID 10567345]. An enzyme that catalyzes the decarboxylation of 2-oxo-4-hydroxy-4-carboxy-5-ureidoimidazoline to (S)-(+)-allantoin was first discovered in mouse [PMID 16462750] and later purified from Arabidopsis thaliana col[PMID 20167108, 20511299] and Bacillus subtilis [PMID 17567580]. This pathway is part of various metaboilc processes, including both degradative pathways, such as the degradation of purines to glyoxylate and urea or ammonia, and biosynthetic pathways, such as the plant biosynthesis of ureides, which is part of the mechanism used by tropical legumes to trasport the nitrogen fixed by their bacterial symbionts in the root nodules to the rest of the plant (see ureide biosynthesis).
